Glycolysis / Gluconeogenesis in Azospirillum thiophilum BV S
Subsystem of EMBL GEMs Azospirillum thiophilum BV S, a genome-scale metabolic model of Azospirillum thiophilum BV S. It holds 22 reactions and 40 genes.
The model file names no subsystems; reactions are grouped by the subsystem or pathway that their identifiers have in BiGG, VMH, KEGG or MetaCyc, so a group may be only a fragment of its pathway.

1. Alcohol dehydrogenase (ethanol, NADP), EC 1.1.1.1, 1.1.1.184, 1.1.1.2
   Ethanol + Nicotinamide adenine dinucleotide phosphate <=> Acetaldehyde + H+ + Nicotinamide adenine dinucleotide phosphate - reduced  (cytosol)
   Genes: WP_045580486.1 or WP_045586283.1

2. Enolase, EC 4.2.1.11
   D-Glycerate 2-phosphate <=> H2O + Phosphoenolpyruvate  (cytosol)
   Genes: WP_045584166.1 or WP_045585776.1 or WP_045585893.1

3. Pyruvate kinase, EC 2.7.1.40
   ADP + H+ + Phosphoenolpyruvate => ATP + Pyruvate  (cytosol)
   Genes: WP_045580227.1 or WP_045584151.1

4. L-lactate dehydrogenase, EC 1.1.1.27
   L-Lactate + Nicotinamide adenine dinucleotide <=> H+ + Nicotinamide adenine dinucleotide - reduced + Pyruvate  (cytosol)
   Genes: WP_045581497.1

5. Pyruvate-ferredoxin oxidoreductase, EC 1.2.7.1, 1.2.7.11
   Coenzyme A + Pyruvate + 2 Oxidized ferredoxin => Acetyl-CoA + CO2 + H+ + 2 Reduced ferredoxin  (cytosol)
   Genes: WP_045583400.1

6. Phosphoenolpyruvate synthase, EC 2.7.9.2
   ATP + H2O + Pyruvate => AMP + 2 H+ + Phosphoenolpyruvate + Phosphate  (cytosol)
   Genes: WP_045585438.1

7. Hexokinase (D-glucose:ATP), EC 2.7.1.2
   ATP + D-Glucose => ADP + D-Glucose 6-phosphate + H+  (cytosol)
   Genes: WP_045581623.1 or WP_045582979.1

8. Glucose-6-phosphate isomerase, EC 5.3.1.9
   D-Glucose 6-phosphate <=> D-Fructose 6-phosphate  (cytosol)
   Genes: WP_045581909.1

9. Phosphofructokinase, EC 2.7.1.11
   ATP + D-Fructose 6-phosphate => ADP + D-Fructose 1,6-bisphosphate + H+  (cytosol)
   Genes: WP_045580285.1

10. Fructose-bisphosphate aldolase, EC 4.1.2.13
   D-Fructose 1,6-bisphosphate <=> Dihydroxyacetone phosphate + Glyceraldehyde 3-phosphate  (cytosol)
   Genes: WP_045580602.1 or WP_045583124.1

11. Triose-phosphate isomerase, EC 5.3.1.1
   Dihydroxyacetone phosphate <=> Glyceraldehyde 3-phosphate  (cytosol)
   Genes: WP_045581729.1 or WP_045582217.1

12. Glyceraldehyde-3-phosphate dehydrogenase, EC 1.2.1.59
   Glyceraldehyde 3-phosphate + Nicotinamide adenine dinucleotide + Phosphate <=> 3-Phospho-D-glyceroyl phosphate + H+ + Nicotinamide adenine dinucleotide - reduced  (cytosol)
   Genes: WP_045580598.1 or WP_045585897.1

13. Phosphoglycerate kinase, EC 2.7.2.3
   3-Phospho-D-glycerate + ATP <=> 3-Phospho-D-glyceroyl phosphate + ADP  (cytosol)
   Genes: WP_045581729.1 or WP_052710462.1

14. Fructose-bisphosphatase, EC 3.1.3.11
   D-Fructose 1,6-bisphosphate + H2O => D-Fructose 6-phosphate + Phosphate  (cytosol)
   Genes: WP_045580104.1 or WP_045580455.1 or WP_045583126.1

15. PEPCK re, EC 4.1.1.32
   GTP + Oxaloacetate => CO2 + GDP + Phosphoenolpyruvate  (cytosol)
   Genes: WP_045581375.1

16. Phosphoglycerate mutase, EC 5.4.2.12
   D-Glycerate 2-phosphate <=> 3-Phospho-D-glycerate  (cytosol)
   Genes: WP_045580895.1 or WP_045580950.1 or WP_045581546.1 or WP_045584487.1 or WP_045585200.1 or WP_052710158.1

17. 1,4-alpha-glucan branching enzyme (glycogen -> bglycogen), EC 2.4.1.18
   Glycogen => Branching glycogen  (cytosol)
   Genes: WP_045584233.1

18. Glycogen phosphorylase, EC 2.4.1.1
   Branching glycogen + Phosphate => D-Glucose 1-phosphate  (cytosol)
   Genes: WP_045580162.1

19. Glucose-1-phosphate adenylyltransferase, EC 2.7.7.27
   ATP + D-Glucose 1-phosphate + H+ => ADPglucose + Diphosphate  (cytosol)
   Genes: WP_045581592.1 or WP_045583660.1

20. Glycogen synthase (ADPGlc), EC 2.4.1.21
   ADPglucose => ADP + Glycogen + H+  (cytosol)
   Genes: WP_045581591.1 or WP_052710427.1

21. Glycogen phosphorylase
   Glycogen + Phosphate => D-Glucose 1-phosphate  (cytosol)
   Genes: WP_045580162.1 or WP_045580484.1 or WP_045584233.1

22. Glycogen debranching enzyme (bglycogen -> glycogen), EC 2.4.1.18
   Branching glycogen => Glycogen  (cytosol)
   Genes: WP_045584230.1 or WP_045586200.1